# Solute transport > carrier-mediated transport > IT superfamily > DASS family

Organism: Cucumis sativus L.
Source: MapMan bin assignment (PLAZA 5.0)

Solute transport > carrier-mediated transport > IT superfamily > DASS family > di-/tricarboxylate transporter (TDT) (1):
CsaV3_1G017190

Solute transport > carrier-mediated transport > IT superfamily > DASS family > dicarboxylate:malate antiporter (DIT) (2):
CsaV3_4G024240, CsaV3_4G009550

Identifier: 24.2.7.1
Parent bin: Solute transport > carrier-mediated transport > IT superfamily
Child terms with annotated genes: Solute transport > carrier-mediated transport > IT superfamily > DASS family > di-/tricarboxylate transporter (TDT) (1); Solute transport > carrier-mediated transport > IT superfamily > DASS family > dicarboxylate:malate antiporter (DIT) (2)
